Carbon fixation in photosynthetic organisms - Lacticaseibacillus casei 12A
KEGG pathway lcx00710
Organism: Lacticaseibacillus casei 12A (Prokaryotes > Bacteria > Bacilli > Lacticaseibacillus)
Derived from the reference map by orthology, which does not show that the pathway is active here.
Class: Metabolism > Energy metabolism

[Reductive pentose phosphate cycle (Calvin cycle) (module M00165, partly present)]
1) CO2 + D-Ribulose 1,5-bisphosphate => 3-Phospho-D-glycerate. Reaction R00024. No gene is listed for this step.
2) 3-Phospho-D-glycerate => 3-Phospho-D-glyceroyl phosphate. ATP + 3-Phospho-D-glycerate <=> ADP + 3-Phospho-D-glyceroyl phosphate (R01512, EC 2.7.2.3). Catalysed by phosphoglycerate kinase: LCA12A_2255.
3) 3-Phospho-D-glyceroyl phosphate => D-Glyceraldehyde 3-phosphate. D-Glyceraldehyde 3-phosphate + Orthophosphate + NAD+ <=> 3-Phospho-D-glyceroyl phosphate + NADH + H+ (R01061, EC 1.2.1.12). Catalysed by glyceraldehyde 3-phosphate dehydrogenase (phosphorylating): LCA12A_2254.
4) D-Glyceraldehyde 3-phosphate <=> Glycerone phosphate (R01015, EC 5.3.1.1). Catalysed by triosephosphate isomerase (TIM): LCA12A_2256, LCA12A_0387.
5) D-Glyceraldehyde 3-phosphate + Glycerone phosphate => D-Fructose 1,6-bisphosphate. D-Fructose 1,6-bisphosphate <=> Glycerone phosphate + D-Glyceraldehyde 3-phosphate (R01068, EC 4.1.2.13). Catalysed by fructose-bisphosphate aldolase, class II: LCA12A_2585, LCA12A_2602, LCA12A_1110, LCA12A_2444.
6) D-Fructose 1,6-bisphosphate => D-Fructose 6-phosphate. D-Fructose 1,6-bisphosphate + H2O <=> D-Fructose 6-phosphate + Orthophosphate (R00762, EC 3.1.3.11). Catalysed by fructose-1,6-bisphosphatase III: LCA12A_1677.
7) D-Fructose 6-phosphate + D-Glyceraldehyde 3-phosphate => D-Erythrose 4-phosphate + D-Xylulose 5-phosphate. Reaction R01067. No gene is listed for this step.
8) D-Erythrose 4-phosphate + Glycerone phosphate => Sedoheptulose 1,7-bisphosphate. Sedoheptulose 1,7-bisphosphate <=> Glycerone phosphate + D-Erythrose 4-phosphate (R01829, EC 4.1.2.13). Catalysed by fructose-bisphosphate aldolase, class II: LCA12A_2585, LCA12A_2602, LCA12A_1110, LCA12A_2444.
9) From the product of step 7: D-Erythrose 4-phosphate + D-Fructose 6-phosphate => Sedoheptulose 7-phosphate + D-Glyceraldehyde 3-phosphate. Reaction R08575. No gene is listed for this step.
10) From the product of step 8: Sedoheptulose 1,7-bisphosphate => Sedoheptulose 7-phosphate. Reaction R01845. No gene is listed for this step.
11) Sedoheptulose 7-phosphate + D-Glyceraldehyde 3-phosphate => D-Ribose 5-phosphate + D-Xylulose 5-phosphate. Reaction R01641. No gene is listed for this step.
12) D-Ribose 5-phosphate <=> D-Ribulose 5-phosphate (R01056, EC 5.3.1.6). Catalysed by ribose 5-phosphate isomerase A: LCA12A_0367, LCA12A_1838.
13) From the product of step 11: D-Xylulose 5-phosphate => D-Ribulose 5-phosphate. D-Ribulose 5-phosphate <=> D-Xylulose 5-phosphate (R01529, EC 5.1.3.1). Catalysed by ribulose-phosphate 3-epimerase: LCA12A_1262.
14) D-Ribulose 5-phosphate => D-Ribulose 1,5-bisphosphate. Reaction R01523. No gene is listed for this step.

[Further reactions]
  Pyruvate => Phosphoenolpyruvate. ATP + Pyruvate + Orthophosphate <=> AMP + Phosphoenolpyruvate + Diphosphate (R00206, EC 2.7.9.1). Catalysed by pyruvate, orthophosphate dikinase: LCA12A_1858.
  Oxaloacetate => Phosphoenolpyruvate. ATP + Oxaloacetate <=> ADP + Phosphoenolpyruvate + CO2 (R00341, EC 4.1.1.49). Catalysed by phosphoenolpyruvate carboxykinase (ATP): LCA12A_0673.
